Organism: Tolypothrix tenuis PCC 7101. Proteins placed by automatic annotation (unreviewed entries).

Member: glucose-1-phosphate adenylyltransferase (EC 2.7.7.27). Genes: glgC (NIES37_13580, A0A1Z4MVA6)
  alpha-D-glucose 1-phosphate + ATP + H(+) = ADP-alpha-D-glucose + diphosphate [RHEA:12120]
Member: starch synthase (EC 2.4.1.21). Genes: glgA (NIES37_01250, A0A1Z4MRV5), glgA (NIES37_51830, A0A1Z4N654)
  [(1->4)-alpha-D-glucosyl](n) + ADP-alpha-D-glucose = [(1->4)-alpha-D-glucosyl](n+1) + ADP + H(+) [RHEA:18189]
Other members. Genes: glgB (NIES37_63090, A0A1Z4N9A0)

Pathway: glycogen biosynthesis (glycan biosynthesis) in Tolypothrix tenuis PCC 7101.
